Pathway: Valine, leucine and isoleucine degradation - Gymnodraco acuticeps
KEGG pathway gacu00280
Organism: Gymnodraco acuticeps (Eukaryotes > Animals > Fishes > other Teleostei)
Derived from the reference map by orthology, which does not show that the pathway is active here.
Class: Metabolism > Amino acid metabolism

Leucine degradation, leucine => acetoacetate + acetyl-CoA (module M00036, complete in this genome):
(1) L-Leucine <=> 4-Methyl-2-oxopentanoate. L-Leucine + 2-Oxoglutarate <=> 4-Methyl-2-oxopentanoate + L-Glutamate (R01090, EC 2.6.1.42). Catalysed by branched-chain amino acid aminotransferase: bcat2 (117548731).
(2) 4-Methyl-2-oxopentanoate + Enzyme N6-(lipoyl)lysine => [Dihydrolipoyllysine-residue (2-methylpropanoyl)transferase] S-(3-methylbutanoyl)dihydrolipoyllysine. 4-Methyl-2-oxopentanoate + Thiamin diphosphate <=> 3-Methyl-1-hydroxybutyl-ThPP + CO2 (R07601, EC 1.2.4.4). Catalysed by 2-oxoisovalerate dehydrogenase E1 component subunit alpha: bckdha (117550602); 2-oxoisovalerate dehydrogenase E1 component subunit beta: bckdhb (117554882). Then: 3-Methyl-1-hydroxybutyl-ThPP + Enzyme N6-(lipoyl)lysine <=> [Dihydrolipoyllysine-residue (2-methylpropanoyl)transferase] S-(3-methylbutanoyl)dihydrolipoyllysine + Thiamin diphosphate (R07602, EC 1.2.4.4). Catalysed by 2-oxoisovalerate dehydrogenase E1 component subunit alpha: bckdha; 2-oxoisovalerate dehydrogenase E1 component subunit beta: bckdhb.
(3) [Dihydrolipoyllysine-residue (2-methylpropanoyl)transferase] S-(3-methylbutanoyl)dihydrolipoyllysine => 3-Methylbutanoyl-CoA + Enzyme N6-(dihydrolipoyl)lysine. 3-Methylbutanoyl-CoA + Enzyme N6-(dihydrolipoyl)lysine <=> CoA + [Dihydrolipoyllysine-residue (2-methylpropanoyl)transferase] S-(3-methylbutanoyl)dihydrolipoyllysine (R04097, EC 2.3.1.168). Catalysed by 2-oxoisovalerate dehydrogenase E2 component (dihydrolipoyl transacylase): dbt (117549095).
(4) Enzyme N6-(dihydrolipoyl)lysine => Enzyme N6-(lipoyl)lysine. Enzyme N6-(dihydrolipoyl)lysine + NAD+ <=> Enzyme N6-(lipoyl)lysine + NADH + H+ (R07618, EC 1.8.1.4). Catalysed by dihydrolipoyl dehydrogenase: dldh (117556575).
(5) From the product of step 3: 3-Methylbutanoyl-CoA => 3-Methylcrotonyl-CoA. 3-Methylbutanoyl-CoA + FAD <=> 3-Methylcrotonyl-CoA + FADH2 (R04095, EC 1.3.8.4, 1.3.8.7). Catalysed by acyl-CoA dehydrogenase: acadm (117540826); isovaleryl-CoA dehydrogenase: ivd (117550194).
(6) 3-Methylcrotonyl-CoA => 3-Methylglutaconyl-CoA. ATP + 3-Methylcrotonyl-CoA + HCO3- <=> ADP + Orthophosphate + 3-Methylglutaconyl-CoA (R04138, EC 6.4.1.4). Catalysed by 3-methylcrotonyl-CoA carboxylase alpha subunit: mccc1 (117542377); 3-methylcrotonyl-CoA carboxylase beta subunit: si:ch211-198n5.11 (117560536), mccc2 (117560923).
(7) 3-Methylglutaconyl-CoA <=> (S)-3-Hydroxy-3-methylglutaryl-CoA. (S)-3-Hydroxy-3-methylglutaryl-CoA <=> 3-Methylglutaconyl-CoA + H2O (R02085, EC 4.2.1.18). Catalysed by methylglutaconyl-CoA hydratase: auh (117562091).
(8) (S)-3-Hydroxy-3-methylglutaryl-CoA => Acetoacetate. (S)-3-Hydroxy-3-methylglutaryl-CoA <=> Acetyl-CoA + Acetoacetate (R01360, EC 4.1.3.4). Catalysed by hydroxymethylglutaryl-CoA lyase: hmgcll1 (117536858), hmgcl (117550102).

Propanoyl-CoA metabolism, propanoyl-CoA => succinyl-CoA (module M00741, complete in this genome):
(1) Propanoyl-CoA => (S)-Methylmalonyl-CoA. ATP + Propanoyl-CoA + HCO3- <=> ADP + Orthophosphate + (S)-Methylmalonyl-CoA (R01859, EC 6.4.1.3). Catalysed by propionyl-CoA carboxylase alpha subunit: pcca (117550737); propionyl-CoA carboxylase beta subunit: pccb (117558772).
(2) (S)-Methylmalonyl-CoA <=> (R)-Methylmalonyl-CoA. (R)-Methylmalonyl-CoA <=> (S)-Methylmalonyl-CoA (R02765, EC 5.1.99.1). Catalysed by methylmalonyl-CoA/ethylmalonyl-CoA epimerase: mcee (117546731).
(3) (R)-Methylmalonyl-CoA <=> Succinyl-CoA (R00833, EC 5.4.99.2). Catalysed by methylmalonyl-CoA mutase: mut (117554325).

Further reactions:
- 3-Methyl-2-oxobutanoic acid + Thiamin diphosphate => 2-Methyl-1-hydroxypropyl-ThPP. 3-Methyl-2-oxobutanoic acid + Thiamin diphosphate <=> 2-Methyl-1-hydroxypropyl-ThPP + CO2 (R07599, EC 1.2.4.4). Catalysed by 2-oxoisovalerate dehydrogenase E1 component subunit alpha: bckdha; 2-oxoisovalerate dehydrogenase E1 component subunit beta: bckdhb.
- 2-Methyl-1-hydroxypropyl-ThPP + Enzyme N6-(lipoyl)lysine <=> [Dihydrolipoyllysine-residue (2-methylpropanoyl)transferase] S-(2-methylpropanoyl)dihydrolipoyllysine + Thiamin diphosphate (R07600, EC 1.2.4.4). Catalysed by 2-oxoisovalerate dehydrogenase E1 component subunit alpha: bckdha; 2-oxoisovalerate dehydrogenase E1 component subunit beta: bckdhb.
- (S)-3-Methyl-2-oxopentanoic acid + Thiamin diphosphate => 2-Methyl-1-hydroxybutyl-ThPP. (S)-3-Methyl-2-oxopentanoic acid + Thiamin diphosphate <=> 2-Methyl-1-hydroxybutyl-ThPP + CO2 (R07603, EC 1.2.4.4). Catalysed by 2-oxoisovalerate dehydrogenase E1 component subunit alpha: bckdha; 2-oxoisovalerate dehydrogenase E1 component subunit beta: bckdhb.
- Enzyme N6-(lipoyl)lysine + 2-Methyl-1-hydroxybutyl-ThPP => [Dihydrolipoyllysine-residue (2-methylpropanoyl)transferase] S-(2-methylbutanoyl)dihydrolipoyllysine + Thiamin diphosphate. 2-Methyl-1-hydroxybutyl-ThPP + Enzyme N6-(lipoyl)lysine <=> [Dihydrolipoyllysine-residue (2-methylpropanoyl)transferase] S-(2-methylbutanoyl)dihydrolipoyllysine + Thiamin diphosphate (R07604, EC 1.2.4.4). Catalysed by 2-oxoisovalerate dehydrogenase E1 component subunit alpha: bckdha; 2-oxoisovalerate dehydrogenase E1 component subunit beta: bckdhb.
- [Dihydrolipoyllysine-residue (2-methylpropanoyl)transferase] S-(2-methylbutanoyl)dihydrolipoyllysine => (S)-2-Methylbutanoyl-CoA + Enzyme N6-(dihydrolipoyl)lysine. (S)-2-Methylbutanoyl-CoA + Enzyme N6-(dihydrolipoyl)lysine <=> CoA + [Dihydrolipoyllysine-residue (2-methylpropanoyl)transferase] S-(2-methylbutanoyl)dihydrolipoyllysine (R03174, EC 2.3.1.168). Catalysed by 2-oxoisovalerate dehydrogenase E2 component (dihydrolipoyl transacylase): dbt.
- (S)-2-Methylbutanoyl-CoA => 2-Methylbut-2-enoyl-CoA. (S)-2-Methylbutanoyl-CoA + Acceptor <=> 2-Methylbut-2-enoyl-CoA + Reduced acceptor (R03172, EC 1.3.8.1, 1.3.8.5, 1.3.8.7). Catalysed by butyryl-CoA dehydrogenase: acads (117541273); acyl-CoA dehydrogenase: acadm; short-chain 2-methylacyl-CoA dehydrogenase: acadsb (117543771).
- 2-Methylbut-2-enoyl-CoA => (2S,3S)-3-Hydroxy-2-methylbutanoyl-CoA. (2S,3S)-3-Hydroxy-2-methylbutanoyl-CoA <=> 2-Methylbut-2-enoyl-CoA + H2O (R04204, EC 4.2.1.17). Catalysed by enoyl-CoA hydratase: echs1 (117536796); enoyl-CoA hydratase / 3-hydroxyacyl-CoA dehydrogenase / 3,2-trans-enoyl-CoA isomerase: ehhadh (117556838); enoyl-CoA hydratase / long-chain 3-hydroxyacyl-CoA dehydrogenase: hadhab (117558842).
- (2S,3S)-3-Hydroxy-2-methylbutanoyl-CoA <=> 2-Methylacetoacetyl-CoA. (2S,3S)-3-Hydroxy-2-methylbutanoyl-CoA + NAD+ <=> 2-Methylacetoacetyl-CoA + NADH + H+ (R04203, EC 1.1.1.178, 1.1.1.35). Catalysed by 3-hydroxyacyl-CoA dehydrogenase: hadh (117555320); enoyl-CoA hydratase / 3-hydroxyacyl-CoA dehydrogenase / 3,2-trans-enoyl-CoA isomerase: ehhadh; 3-hydroxyacyl-CoA dehydrogenase / 3-hydroxy-2-methylbutyryl-CoA dehydrogenase: hsd17b10 (117562352).
- 2-Methylacetoacetyl-CoA => Propanoyl-CoA + Acetyl-CoA. Propanoyl-CoA + Acetyl-CoA <=> CoA + 2-Methylacetoacetyl-CoA (R00927, EC 2.3.1.16). Catalysed by acetyl-CoA acyltransferase 2: acaa2 (117560526); acetyl-CoA acyltransferase: hadhb (117534855); acetyl-CoA acyltransferase 1: acaa1 (117533558).
- Acetyl-CoA <=> Acetoacetyl-CoA. 2 Acetyl-CoA <=> CoA + Acetoacetyl-CoA (R00238, EC 2.3.1.16, 2.3.1.9). Catalysed by acetyl-CoA C-acetyltransferase: acat1 (117553085), acat2 (117556013); acetyl-CoA acyltransferase 2: acaa2; acetyl-CoA acyltransferase: hadhb; acetyl-CoA acyltransferase 1: acaa1.
- [Dihydrolipoyllysine-residue (2-methylpropanoyl)transferase] S-(2-methylpropanoyl)dihydrolipoyllysine => 2-Methylpropanoyl-CoA + Enzyme N6-(dihydrolipoyl)lysine. 2-Methylpropanoyl-CoA + Enzyme N6-(dihydrolipoyl)lysine <=> CoA + [Dihydrolipoyllysine-residue (2-methylpropanoyl)transferase] S-(2-methylpropanoyl)dihydrolipoyllysine (R02662, EC 2.3.1.168). Catalysed by 2-oxoisovalerate dehydrogenase E2 component (dihydrolipoyl transacylase): dbt.
- 2-Methylpropanoyl-CoA => 2-Methylprop-2-enoyl-CoA. 2-Methylpropanoyl-CoA + Acceptor <=> 2-Methylprop-2-enoyl-CoA + Reduced acceptor (R02661, EC 1.3.8.1, 1.3.8.5, 1.3.8.7, 1.3.99.-). Catalysed by butyryl-CoA dehydrogenase: acads; acyl-CoA dehydrogenase: acadm; short-chain 2-methylacyl-CoA dehydrogenase: acadsb; isobutyryl-CoA dehydrogenase: acad8 (117533871).
- 2-Methylprop-2-enoyl-CoA => (S)-3-Hydroxyisobutyryl-CoA. 2-Methylprop-2-enoyl-CoA + H2O <=> (S)-3-Hydroxyisobutyryl-CoA (R04224, EC 4.2.1.17). Catalysed by enoyl-CoA hydratase: echs1; enoyl-CoA hydratase / 3-hydroxyacyl-CoA dehydrogenase / 3,2-trans-enoyl-CoA isomerase: ehhadh; enoyl-CoA hydratase / long-chain 3-hydroxyacyl-CoA dehydrogenase: hadhab.
- (S)-3-Hydroxyisobutyryl-CoA => (S)-3-Hydroxyisobutyrate. (S)-3-Hydroxyisobutyryl-CoA + H2O <=> CoA + (S)-3-Hydroxyisobutyrate (R05064, EC 3.1.2.4). Catalysed by 3-hydroxyisobutyryl-CoA hydrolase: hibch (117549530).
- (S)-3-Hydroxyisobutyrate <=> (S)-Methylmalonate semialdehyde. (S)-3-Hydroxyisobutyrate + NAD+ <=> (S)-Methylmalonate semialdehyde + NADH + H+ (R05066, EC 1.1.1.31). Catalysed by 3-hydroxyisobutyrate dehydrogenase: hibadhb (117553939), hibadha (117563050).
- (S)-Methylmalonate semialdehyde => Methylmalonate. (S)-Methylmalonate semialdehyde + NAD+ + H2O <=> Methylmalonate + NADH + H+ (R03869, EC 1.2.1.3). Catalysed by aldehyde dehydrogenase (NAD+): aldh3a2b (117540246), 117554272, aldh16a1 (117559736), 117562182, 117562187; aldehyde dehydrogenase family 9 member A1: aldh9a1b (117545470), aldh9a1a.1 (117559030); aldehyde dehydrogenase family 7 member A1: aldh7a1 (117555107).
- Methylmalonate => (R)-Methylmalonyl-CoA. Methylmalonate + CoA + ATP <=> (R)-Methylmalonyl-CoA + AMP + Diphosphate (R03383, EC 6.2.1.-). Catalysed by malonyl-CoA/methylmalonyl-CoA synthetase: acsf3 (117546593).
- 3-Methylcrotonyl-CoA <=> 3-Hydroxyisovaleryl-CoA. 3-Hydroxyisovaleryl-CoA <=> 3-Methylcrotonyl-CoA + H2O (R04137, EC 4.2.1.17). Catalysed by enoyl-CoA hydratase: echs1; enoyl-CoA hydratase / 3-hydroxyacyl-CoA dehydrogenase / 3,2-trans-enoyl-CoA isomerase: ehhadh; enoyl-CoA hydratase / long-chain 3-hydroxyacyl-CoA dehydrogenase: hadhab.
- Acetoacetate <=> Acetoacetyl-CoA. Succinyl-CoA + Acetoacetate <=> Succinate + Acetoacetyl-CoA (R00410, EC 2.8.3.5). Catalysed by 3-oxoacid CoA-transferase: oxct1a (117558549).
- Acetoacetate => Acetoacetyl-CoA. ATP + Acetoacetate + CoA <=> AMP + Diphosphate + Acetoacetyl-CoA (R01357, EC 6.2.1.16). Catalysed by acetoacetyl-CoA synthetase: aacs (117561016).
- L-Valine <=> 3-Methyl-2-oxobutanoic acid. L-Valine + 2-Oxoglutarate <=> 3-Methyl-2-oxobutanoic acid + L-Glutamate (R01214, EC 2.6.1.42). Catalysed by branched-chain amino acid aminotransferase: bcat2.
- (R)-3-Amino-2-methylpropanoate <=> 2-Methyl-3-oxopropanoate. (R)-3-Amino-2-methylpropanoate + Pyruvate <=> 2-Methyl-3-oxopropanoate + L-Alanine (R02050, EC 2.6.1.40). Catalysed by alanine-glyoxylate transaminase / (R)-3-amino-2-methylpropionate-pyruvate transaminase: agxt2 (117538951), 117539284.
- 2-Methyl-3-oxopropanoate => Propanoyl-CoA. 2-Methyl-3-oxopropanoate + CoA + NAD+ <=> Propanoyl-CoA + CO2 + NADH + H+ (R00922, EC 1.2.1.27). Catalysed by malonate-semialdehyde dehydrogenase (acetylating) / methylmalonate-semialdehyde dehydrogenase: aldh6a1 (117550022), 117554192.
- L-Isoleucine => (S)-3-Methyl-2-oxopentanoic acid. L-Isoleucine + H2O + Oxygen <=> (S)-3-Methyl-2-oxopentanoic acid + Ammonia + Hydrogen peroxide (R02197, EC 1.4.3.2). Catalysed by L-amino-acid oxidase: 117538261, 117550024, il4i1 (117562130), 117562636.
- L-Isoleucine <=> (S)-3-Methyl-2-oxopentanoic acid. L-Isoleucine + 2-Oxoglutarate <=> (S)-3-Methyl-2-oxopentanoic acid + L-Glutamate (R02199, EC 2.6.1.42). Catalysed by branched-chain amino acid aminotransferase: bcat2.
- L-3-Aminoisobutanoate <=> (S)-Methylmalonate semialdehyde. L-3-Aminoisobutanoate + 2-Oxoglutarate <=> (S)-Methylmalonate semialdehyde + L-Glutamate (R04188, EC 2.6.1.22). Catalysed by 4-aminobutyrate aminotransferase / (S)-3-amino-2-methylpropionate transaminase: abat (117551486).

Modules complete in this genome:
- Leucine degradation, leucine => acetoacetate + acetyl-CoA (M00036)
- Propanoyl-CoA metabolism, propanoyl-CoA => succinyl-CoA (M00741)
